Mycobacterium tuberculosis variant bovis BCG str. Tokyo 172
===========================================================

Carbohydrate-active enzymes of this genome, by CAZy family (locus or protein name [GenBank protein]).
Taxonomy ID: 561275
Lineage: cellular organisms; Bacteria; Bacillati; Actinomycetota; Actinomycetes; Mycobacteriales; Mycobacteriaceae; Mycobacterium; Mycobacterium tuberculosis complex; Mycobacterium tuberculosis; Mycobacterium tuberculosis variant bovis; Mycobacterium tuberculosis variant bovis BCG
Glycoside Hydrolases (GH) in 26 proteins; GlycosylTransferases (GT) in 43 proteins; Carbohydrate Esterases (CE) in 14 proteins; Carbohydrate-Binding Modules (CBM) in 6 proteins

GH3 (2): JTY_0192 (BglS) [BAH24490.1]; JTY_0244 (LpqI) [BAH24542.1]
GH5 (1): JTY_3116 [BAH27394.1]
GH6 (1): JTY_0063 (Cela1) [BAH24364.1]
GH12 (1): JTY_1123 (Cela2B) (fragment) [BAH25413.1]
GH13 (4): JTY_1591 (TreY) [BAH25879.1]; JTY_1363 (GlgE) [BAH25651.1]; JTY_0130 (TreS) [BAH24431.1]; JTY_2485 (AglA) [BAH26767.1]
GH15 (1): JTY_2412 [BAH26696.1]
GH16 (1): JTY_0325 [BAH24622.1]
GH38 (1): JTY_0667 [BAH24960.1]
GH57 (1): JTY_3049 [BAH27327.1]
GH65 (2): JTY_3471 [BAH27744.1]; JTY_2018 (Otsb1) [BAH26303.1]
GH76 (1): JTY_0373 [BAH24669.1]
GH77 (1): JTY_1798 (MalQ) [BAH26086.1]
GH92 (1): JTY_0599 [BAH24893.1]
GH183 (2): JTY_1768 [BAH26056.1]; JTY_3769 [BAH28040.1]
GHnc (3): JTY_1051 (LpqU) [BAH25342.1]; JTY_1265 [BAH25553.1]; JTY_2540 [BAH26821.1]
GT1 (5): JTY_2747 [BAH27028.1]; JTY_1551 [BAH25839.1]; JTY_1553 [BAH25841.1]; JTY_2978 [BAH27256.1]; JTY_2974 (fragment) [BAH27252.1]
GT2 (12): JTY_3846 [BAH28116.1]; JTY_3850 [BAH28120.1]; JTY_1547 [BAH25835.1]; JTY_3872 [BAH28142.1]; JTY_1545 [BAH25833.1]; JTY_0715 [BAH25008.1]; JTY_2973 [BAH27251.1]; JTY_3690 [BAH27962.1]; JTY_2065 (Ppm1) [BAH26350.1]; JTY_3290 (Wbbl1) [BAH27568.1]; JTY_1539 [BAH25827.1]; JTY_0553 (probable fragment) [BAH24848.1]
GT4 (8): JTY_2629 (PimA) [BAH26910.1]; JTY_2198 [BAH26482.1]; JTY_0572 (PimB) [BAH24866.1]; JTY_0231 [BAH24529.1]; JTY_3050 [BAH27328.1]; JTY_1247 [BAH25535.1]; JTY_0497 [BAH24793.1]; JTY_1770 [BAH26058.1]
GT20 (1): JTY_3554 (OtsA) [BAH27826.1]
GT28 (1): JTY_2164 (MurG) [BAH26448.1]
GT35 (1): JTY_1364 (GlgP) [BAH25652.1]
GT39 (1): JTY_1031 [BAH25322.1]
GT51 (2): JTY_0051 (Pona1) [BAH24352.1]; JTY_3742 (Pona2) [BAH28013.1]
GT53 (3): JTY_3857 (EmbC) [BAH28127.1]; JTY_3858 (EmbA) [BAH28128.1]; JTY_3859 (EmbB) [BAH28129.1]
GT81 (1): JTY_1243 [BAH25531.1]
GT83 (1): JTY_1648 [BAH25936.1]
GT85 (1): JTY_3856 [BAH28126.1]
GT87 (2): JTY_1193 (PimE) [BAH25482.1]; JTY_2190 [BAH26474.1]
GT89 (1): JTY_3869 [BAH28139.1]
GT119 (2): JTY_2165 (FtsW) [BAH26449.1]; JTY_0017 (RodA) [BAH24319.1]
GTnc (1): JTY_1552 (Wbbl2) [BAH25840.1]
CE1 (4): JTY_3867 (FbpD) [BAH28137.1]; JTY_3868 (FbpA) [BAH28138.1]; JTY_1907 (FbpB) [BAH26193.1]; JTY_0133 (FbpC) [BAH24434.1]
CE4 (1): JTY_1129 [BAH25419.1]
CE5 (6): JTY_3517 (Cut3) [BAH27789.1]; JTY_3518 (Cut4) [BAH27790.1]; JTY_2311 (Cut2) [BAH26595.1]; JTY_1995 (Cfp21) [BAH26280.1]; JTY_1773 (Cut1) [BAH26061.1]; JTY_3786 (Cut5) [BAH28057.1]
CE9 (1): JTY_3402 (NagA) [BAH27678.1]
CE14 (2): JTY_1113 (McA) [BAH25403.1]; JTY_1206 (MshB) [BAH25494.1]
CBM2 (1): JTY_1998 [BAH26283.1]
CBM13 (1): JTY_1455 [BAH25743.1]
CBM48+GH13 (3): JTY_1362 (GlgB) [BAH25650.1]; JTY_1592 (TreX) [BAH25880.1]; JTY_1589 (TrezB) + JTY_1590 (TrezA) [BAH25878.1]
CBM50+CBM50 (1): JTY_1322 [BAH25610.1]